Organism: Quercus lobata
Source: MapMan bin assignment (PLAZA 5.0)

Genes assigned to this bin (1):
- TIM (triosephosphate isomerase)

MapMan bin: Carbohydrate metabolism > plastidial glycolysis > triosephosphate isomerase
Identifier: 3.12.3
Parent bin: Carbohydrate metabolism > plastidial glycolysis
